A KEGG organism pathway
Organism: Macrobrachium nipponense (oriental river prawn) (Eukaryotes > Animals > other Arthropods > Crustaceans)
The steps and any description are KEGG's general ones. This genome's genes are matched to them by orthology.

Reaction sequence 1:
1. Pyruvate + Thiamin diphosphate => 2-(alpha-Hydroxyethyl)thiamine diphosphate. Pyruvate + Thiamin diphosphate <=> 2-(alpha-Hydroxyethyl)thiamine diphosphate + CO2 (R00014, EC 1.2.4.1). Catalysed by pyruvate dehydrogenase E1 component subunit alpha: 135195838; pyruvate dehydrogenase E1 component subunit beta: 135206233.
2. 2-(alpha-Hydroxyethyl)thiamine diphosphate + Enzyme N6-(lipoyl)lysine <=> [Dihydrolipoyllysine-residue acetyltransferase] S-acetyldihydrolipoyllysine + Thiamin diphosphate (R03270, EC 1.2.4.1). Catalysed by pyruvate dehydrogenase E1 component subunit alpha: 135195838; pyruvate dehydrogenase E1 component subunit beta: 135206233.
3. [Dihydrolipoyllysine-residue acetyltransferase] S-acetyldihydrolipoyllysine <=> Acetyl-CoA + Enzyme N6-(dihydrolipoyl)lysine. Acetyl-CoA + Enzyme N6-(dihydrolipoyl)lysine <=> CoA + [Dihydrolipoyllysine-residue acetyltransferase] S-acetyldihydrolipoyllysine (R02569, EC 2.3.1.12). Catalysed by pyruvate dehydrogenase E2 component (dihydrolipoyllysine-residue acetyltransferase): 135204344, muc (135211251).
Alternative to steps 1-3: Pyruvate => Acetyl-CoA. Pyruvate + CoA + NAD+ <=> Acetyl-CoA + CO2 + NADH + H+ (R00209, EC 1.2.1.104). Catalysed by pyruvate dehydrogenase E1 component subunit alpha: 135195838; pyruvate dehydrogenase E1 component subunit beta: 135206233; dihydrolipoyl dehydrogenase: 135224739; pyruvate dehydrogenase E2 component (dihydrolipoyllysine-residue acetyltransferase): 135204344, muc.
4. Enzyme N6-(dihydrolipoyl)lysine <=> Enzyme N6-(lipoyl)lysine. Enzyme N6-(dihydrolipoyl)lysine + NAD+ <=> Enzyme N6-(lipoyl)lysine + NADH + H+ (R07618, EC 1.8.1.4). Catalysed by dihydrolipoyl dehydrogenase: 135224739.

Further reactions:
(S)-Malate <=> Pyruvate + CO2. (S)-Malate + NADP+ <=> Pyruvate + CO2 + NADPH + H+ (R00216, EC 1.1.1.40). Catalysed by malate dehydrogenase (oxaloacetate-decarboxylating)(NADP+): 135221085.
Oxaloacetate <=> (S)-Malate. (S)-Malate + NAD+ <=> Oxaloacetate + NADH + H+ (R00342, EC 1.1.1.37). Catalysed by malate dehydrogenase: Mdh1 (135209132); malate dehydrogenase: Mdh2 (135207240).
Phosphoenolpyruvate => Pyruvate. ATP + Pyruvate <=> ADP + Phosphoenolpyruvate (R00200, EC 2.7.1.40). Catalysed by pyruvate kinase: 135195639.
Acetyl phosphate => Acetate. Acetyl phosphate + H2O <=> Acetate + Orthophosphate (R00317, EC 3.6.1.7). Catalysed by acylphosphatase: 135218379.
Acetate <=> Acetyl adenylate. ATP + Acetate <=> Diphosphate + Acetyl adenylate (R00316, EC 6.2.1.1). Catalysed by acetyl-CoA synthetase: AcCoAS (135209661), 135226390.
Acetyl adenylate <=> Acetyl-CoA. Acetyl adenylate + CoA <=> AMP + Acetyl-CoA (R00236, EC 6.2.1.1). Catalysed by acetyl-CoA synthetase: AcCoAS, 135226390.
Acetyl-CoA => Acetoacetyl-CoA. 2 Acetyl-CoA <=> CoA + Acetoacetyl-CoA (R00238, EC 2.3.1.9). Catalysed by acetyl-CoA C-acetyltransferase: Acat1 (135200876), Acat2 (135216329).
Pyruvate => Oxaloacetate. ATP + Pyruvate + HCO3- <=> ADP + Orthophosphate + Oxaloacetate (R00344, EC 6.4.1.1). Catalysed by pyruvate carboxylase: PCB (135196132).
Acetyl-CoA => Malonyl-CoA. ATP + Acetyl-CoA + HCO3- <=> ADP + Orthophosphate + Malonyl-CoA (R00742, EC 6.4.1.2). Catalysed by acetyl-CoA carboxylase / biotin carboxylase 1: ACC (135207998).
Phosphoenolpyruvate => Pyruvate. Nucleoside triphosphate + Pyruvate <=> NDP + Phosphoenolpyruvate (R02320, EC 2.7.1.40). Catalysed by pyruvate kinase: 135195639.
Oxaloacetate <=> Phosphoenolpyruvate. GTP + Oxaloacetate <=> GDP + Phosphoenolpyruvate + CO2 (R00431, EC 4.1.1.32). Catalysed by phosphoenolpyruvate carboxykinase (GTP): 135220828, 135209230, 135209233, 135209234, 135209235.
Oxaloacetate <=> Phosphoenolpyruvate. ITP + Oxaloacetate <=> IDP + Phosphoenolpyruvate + CO2 (R00726, EC 4.1.1.32). Catalysed by phosphoenolpyruvate carboxykinase (GTP): 135220828, 135209230, 135209233, 135209234, 135209235.
(S)-Malate <=> Fumarate. (S)-Malate <=> Fumarate + H2O (R01082, EC 4.2.1.2). Catalysed by fumarate hydratase, class II: 135208639.
(S)-Lactate <=> Pyruvate. (S)-Lactate + NAD+ <=> Pyruvate + NADH + H+ (R00703, EC 1.1.1.27). Catalysed by L-lactate dehydrogenase: 135208579.
Ethanol <=> Acetaldehyde. Ethanol + NADP+ <=> Acetaldehyde + NADPH + H+ (R00746, EC 1.1.1.2). Catalysed by alcohol dehydrogenase (NADP+): 135211876, 135211878, 135211880, 135212034, 135212038.
Acetaldehyde <=> Acetate. Acetaldehyde + NAD+ + H2O <=> Acetate + NADH + H+ (R00710, EC 1.2.1.3). Catalysed by aldehyde dehydrogenase (NAD+): 135199003, 135213792, Aldh (135197990); aldehyde dehydrogenase family 9 member A1: 135226539; aldehyde dehydrogenase family 7 member A1: Aldh7A1 (135209160).
Ethanol <=> Acetaldehyde. Ethanol + NAD+ <=> Acetaldehyde + NADH + H+ (R00754, EC 1.1.1.1). Catalysed by S-(hydroxymethyl)glutathione dehydrogenase / alcohol dehydrogenase: 135202235, 135202288, 135202289, Fdh (135203183), 135203218.
(R)-S-Lactoylglutathione => (R)-Lactate. (R)-S-Lactoylglutathione + H2O <=> Glutathione + (R)-Lactate (R01736, EC 3.1.2.6). Catalysed by hydroxyacylglutathione hydrolase: tzn (135201607).
(R)-Lactaldehyde <=> Methylglyoxal. (R)-Lactaldehyde + NAD+ <=> Methylglyoxal + NADH + H+ (R02527, EC 1.1.1.79). Catalysed by glyoxylate/hydroxypyruvate reductase: 135217964, 135217965.
(R)-S-Lactoylglutathione <=> Methylglyoxal. (R)-S-Lactoylglutathione <=> Glutathione + Methylglyoxal (R02530, EC 4.4.1.5). Catalysed by lactoylglutathione lyase: Glo1 (135224174).

Name of this pathway: Pyruvate metabolism - Macrobrachium nipponense (oriental river prawn)
KEGG pathway mnz00620
Class: Metabolism > Carbohydrate metabolism

Modules complete in this genome:
Pyruvate oxidation, pyruvate => acetyl-CoA (M00307)
